Path2Models BMID000000140399: beta-Alanine metabolism
Organism: Toxoplasma gondii ME49
8 reactions and 4 genes.
The model assigns no subsystems; reactions are grouped by the KEGG pathway of their KEGG reaction, so a group may be only a fragment of its pathway. Arrows are two-way because the pipeline did not curate directions.

- H2O + acryloyl-CoA(4-) <-> 3-hydroxypropanoyl-CoA(4-) in the intracellular. 3-Hydroxypropionyl-CoA hydro-lyase (EC 4.2.1.116, 4.2.1.17), encoded by TGME49_317705.
- H(+) + CoA + 3-hydroxypropanoate <-> 3-hydroxypropanoyl-CoA(4-) + H2O in the intracellular. R03158 (EC 3.1.2.4), no gene assigned.
- H(+) + diphosphate(3-) + AMP + (R)-pantothenate <-> beta-alanine zwitterion + ATP + (R)-pantoate in the intracellular. (R)-Pantoate:beta-alanine ligase (AMP-forming) (EC 6.3.2.1), encoded by TGME49_265870 or MetaCyc_57_M01763_MONOMER.
- H(+) + L-aspartate(1-) <-> CO(2) + beta-alanine zwitterion in the intracellular. L-aspartate 1-carboxy-lyase (beta-alanine-forming) (EC 4.1.1.11, 4.1.1.15), no gene assigned.
- 3-oxopropanoate + L-alanine zwitterion <-> beta-alanine zwitterion + pyruvate in the intracellular. L-Alanine:3-oxopropanoate aminotransferase (EC 2.6.1.18), no gene assigned.
- CoA + 3-oxopropanoate + NAD(+) <-> NADH(2-) + CO(2) + acetyl-CoA(4-) in the intracellular. 3-Oxopropanoate:NAD+ oxidoreductase (decarboxylating, CoA-acetylating) (EC 1.2.1.-, 1.2.1.18, 1.2.1.27), encoded by TGME49_311370.
- CO(2) + acetyl-CoA(4-) + NADPH <-> CoA + 3-oxopropanoate + NADP(+) in the intracellular. 3-Oxopropanoate:NADP+ oxidoreductase (decarboxylating, CoA-acetylating) (EC 1.2.1.-, 1.2.1.18), encoded by TGME49_311370.
- H(+) + NADH(2-) + 3-oxopropanoate <-> NAD(+) + 3-hydroxypropanoate in the intracellular. 3-hydroxypropanoate:NAD+ oxidoreductase (EC 1.1.1.59), no gene assigned.